EMBL GEMs Deferribacter desulfuricans SSM1: Vitamins and Cofactor Biosynthesis
Organism: Deferribacter desulfuricans SSM1
11 reactions and 11 genes.
The model file names no subsystems; reactions are grouped by the subsystem or pathway that their identifiers have in BiGG, VMH, KEGG or MetaCyc, so a group may be only a fragment of its pathway.

1. Acyl Carrier Protein Synthase (ACPS), EC 3.6.1.-
   Coenzyme A + H2O => 2 H+ + Pantetheine 4'-phosphate + Adenosine 3',5'-bisphosphate  (cytosol)
   Genes: WP_013007752.1 or WP_041223725.1

2. Futalosine synthase (FUTS)
   Chorismate + H+ + IMP + Phosphoenolpyruvate => CO2 + 2 Phosphate + Pyruvate + Futalosine  (cytosol)
   Genes: WP_013007993.1

3. Futalosine hydrolase (FUTH), EC 3.2.2.26
   H2O + Futalosine => Hypoxanthine + De-hypoxanthine futalosine  (cytosol)
   Genes: WP_013007944.1

4. Dehypoxanthinylfutalosine cyclase (DHXFUTC)
   2 S-Adenosyl-L-methionine + 2 Flavodoxin reduced + De-hypoxanthine futalosine => 2 5'-Deoxyadenosine + 2 Flavodoxin semi oxidized + 2 L-Methionine + Cyclic de-hypoxanthine futalosine  (cytosol)
   Genes: WP_013006771.1 or WP_013008413.1

5. 1,4-dihydroxy-6-naphthoate synthase (DHNAS)
   Cyclic de-hypoxanthine futalosine => 1,4-Dihydroxy-2-naphthoate + D-Glyceraldehyde  (cytosol)
   Genes: WP_013007839.1

6. Hydroxymethylpyrimidine kinase (CTP) (HMPK2)
   4-Amino-5-hydroxymethyl-2-methylpyrimidine + CTP => 4-Amino-2-methyl-5-phosphomethylpyrimidine + CDP + H+  (cytosol)
   Genes: WP_013008699.1

7. Hydroxymethylpyrimidine kinase (UTP) (HMPK3)
   4-Amino-5-hydroxymethyl-2-methylpyrimidine + UTP => 4-Amino-2-methyl-5-phosphomethylpyrimidine + H+ + UDP  (cytosol)
   Genes: WP_013008699.1

8. Hydroxymethylpyrimidine kinase (GTP) (HMPK4)
   4-Amino-5-hydroxymethyl-2-methylpyrimidine + GTP => 4-Amino-2-methyl-5-phosphomethylpyrimidine + GDP + H+  (cytosol)
   Genes: WP_013008699.1

9. 2C-methyl-D-erythritol 2,4 cyclodiphosphate dehydratase (MECDPDH4)
   2-C-methyl-D-erythritol 2,4-cyclodiphosphate + H+ + Ferredoxin (reduced form 4:2) => 1-hydroxy-2-methyl-2-(E)-butenyl 4-diphosphate + H2O + Ferredoxin (oxidized form 4:2)  (cytosol)
   Genes: WP_013008500.1

10. Phosphopantothenate-cysteine ligase (PPNCL), EC 6.3.2.5
   D-4'-Phosphopantothenate + CTP + L-Cysteine => N-((R)-4-Phosphopantothenoyl)-L-cysteine + CDP + H+ + Phosphate  (cytosol)
   Genes: WP_013008132.1

11. Protoporphyrinogen oxidase (anaerobic, FAD) (PPPGO4)
   3 Flavin adenine dinucleotide oxidized + Protoporphyrinogen IX => 3 Flavin adenine dinucleotide reduced + Protoporphyrin  (cytosol)
   Genes: WP_013008063.1